L-serine biosynthesis in Tenacibaculum maritimum NCIMB 2154

Class: Amino-acid biosynthesis. Proteins placed by automatic annotation (unreviewed entries).

Sub-pathway: L-serine from 3-phospho-D-glycerate
Step 1 of 3: phosphoglycerate dehydrogenase (EC 1.1.1.95); 2-oxoglutarate reductase (EC 1.1.1.399). Genes: serBA (MARIT_1039, A0A2H1E8B9)
  (2R)-3-phosphoglycerate + NAD(+) = 3-phosphooxypyruvate + NADH + H(+) [RHEA:12641]
  (R)-2-hydroxyglutarate + NAD(+) = 2-oxoglutarate + NADH + H(+) [RHEA:49612]
Step 2 of 3: phosphoserine transaminase (EC 2.6.1.52). Genes: serC (MARIT_1454, A0A2H1E9D5)
  O-phospho-L-serine + 2-oxoglutarate = 3-phosphooxypyruvate + L-glutamate [RHEA:14329]
  4-(phosphooxy)-L-threonine + 2-oxoglutarate = (R)-3-hydroxy-2-oxo-4-phosphooxybutanoate + L-glutamate [RHEA:16573]
